Lipoprotein biosynthesis (signal peptide cleavage) in Acinetobacter shaoyimingii

Class: Protein modification. Proteins placed by automatic annotation (unreviewed entries).

Other members. Genes: lspA (G8E00_16000, A0A6G8RZP5)
